One subsystem of Gut microbiome atlas model msp_0448, a genome-scale metabolic model of unclassified Lachnospiraceae (metagenomic species pangenome msp_0448): 6 reactions.
The model file names no subsystems; reactions are grouped by the subsystem or pathway that their identifiers have in BiGG, VMH, KEGG or MetaCyc, so a group may be only a fragment of its pathway.

reaction | equation | compartment | EC | gene rule | PMID
ATP:pyridoxal 5'-phosphotransferase | ATP + Pyridoxal -> ADP + Pyridoxal phosphate | cytosol | 2.7.1.35 | - | -
Pyridoxine:NADP+ 4-oxidoreductase | NADPH + H+ + Pyridoxal -> NADP + Pyridoxol | cytosol | 1.1.1.65 | - | -
ATP:pyridoxal 5'-phosphotransferase | ATP + Pyridoxol -> ADP + Pyridoxine phosphate | cytosol | 2.7.1.35 | - | -
ATP:pyridoxal 5'-phosphotransferase | ATP + PM -> ADP + Pyridoxamine phosphate | cytosol | 2.7.1.35 | - | -
O-Phospho-4-hydroxy-L-threonine phospho-lyase (adding water) | H2O + 4-(Phosphonooxy)-threonine -> Phosphate + H+ + 4-Hydroxy-L-threonine | cytosol | 4.2.3.1 | - | -
pyridoxine 5'-phosphate synthase | 1-deoxy-D-xylulose5-phosphate + 3-Amino-2-oxopropyl phosphate -> 2 H2O + Phosphate + 2 H+ + Pyridoxine phosphate | cytosol | 2.6.99.2 | - | -

Subsystem: Vitamin B6 metabolism